Organism: Tolypocladium capitatum. Proteins placed by automatic annotation (unreviewed entries).

Sub-pathway: L-leucine from 3-methyl-2-oxobutanoate
Step 2 of 4: 3-isopropylmalate dehydratase (EC 4.2.1.33). Genes: TCAP_05851 (A0A2K3Q9I1)
  (2R,3S)-3-isopropylmalate = (2S)-2-isopropylmalate [RHEA:32287]

Pathway: L-leucine biosynthesis (amino-acid biosynthesis) in Tolypocladium capitatum.
